Peptidoglycan biosynthesis - Arachidicoccus terrestris
KEGG pathway atee00550
Organism: Arachidicoccus terrestris (Prokaryotes > Bacteria > Bacteroidota > Arachidicoccus)
Derived from the reference map by orthology, which does not show that the pathway is active here.
Class: Metabolism > Glycan biosynthesis and metabolism

Reactions:
UDP-N-acetyl-alpha-D-glucosamine => UDP-N-acetyl-3-(1-carboxyvinyl)-D-glucosamine. Phosphoenolpyruvate + UDP-N-acetyl-alpha-D-glucosamine <=> UDP-N-acetyl-3-(1-carboxyvinyl)-D-glucosamine + Orthophosphate (R00660, EC 2.5.1.7). Catalysed by UDP-N-acetylglucosamine 1-carboxyvinyltransferase: murA (K9M52_13280).
UDP-N-acetyl-3-(1-carboxyvinyl)-D-glucosamine => UDP-N-acetylmuramate. UDP-N-acetylmuramate + NAD+ <=> UDP-N-acetyl-3-(1-carboxyvinyl)-D-glucosamine + NADH + H+ (R03191, EC 1.3.1.98). Catalysed by UDP-N-acetylmuramate dehydrogenase: murB (K9M52_14645).
UDP-N-acetylmuramate => UDP-N-acetylmuramoyl-L-alanine. ATP + UDP-N-acetylmuramate + L-Alanine <=> ADP + Orthophosphate + UDP-N-acetylmuramoyl-L-alanine (R03193, EC 6.3.2.8). Catalysed by UDP-N-acetylmuramate--alanine ligase: murC (K9M52_10730).
UDP-N-acetylmuramoyl-L-alanine => UDP-N-acetylmuramoyl-L-alanyl-D-glutamate. ATP + UDP-N-acetylmuramoyl-L-alanine + D-Glutamate <=> ADP + Orthophosphate + UDP-N-acetylmuramoyl-L-alanyl-D-glutamate (R02783, EC 6.3.2.9). Catalysed by UDP-N-acetylmuramoylalanine--D-glutamate ligase: murD (K9M52_10745).
UDP-N-acetylmuramoyl-L-alanyl-gamma-D-glutamyl-L-lysine + D-Alanyl-D-alanine => UDPMurNAc(oyl-L-Ala-D-gamma-Glu-L-Lys-D-Ala-D-Ala). ATP + UDP-N-acetylmuramoyl-L-alanyl-gamma-D-glutamyl-L-lysine + D-Alanyl-D-alanine <=> ADP + Orthophosphate + UDPMurNAc(oyl-L-Ala-D-gamma-Glu-L-Lys-D-Ala-D-Ala) (R04573, EC 6.3.2.10). Catalysed by Alr-MurF fusion protein: K9M52_11520; UDP-N-acetylmuramoyl-tripeptide--D-alanyl-D-alanine ligase: K9M52_04650.
UDPMurNAc(oyl-L-Ala-D-gamma-Glu-L-Lys-D-Ala-D-Ala) + di-trans,poly-cis-Undecaprenyl phosphate => MurAc(oyl-L-Ala-D-gamma-Glu-L-Lys-D-Ala-D-Ala)-diphospho-undecaprenol. UDPMurNAc(oyl-L-Ala-D-gamma-Glu-L-Lys-D-Ala-D-Ala) + di-trans,poly-cis-Undecaprenyl phosphate <=> UMP + MurAc(oyl-L-Ala-D-gamma-Glu-L-Lys-D-Ala-D-Ala)-diphospho-undecaprenol (R05629, EC 2.7.8.13). Catalysed by phospho-N-acetylmuramoyl-pentapeptide-transferase: mraY (K9M52_10750).
MurAc(oyl-L-Ala-D-gamma-Glu-L-Lys-D-Ala-D-Ala)-diphospho-undecaprenol => Undecaprenyl-diphospho-N-acetylmuramoyl-(N-acetylglucosamine)-L-alanyl-gamma-D-glutamyl-L-lysyl-D-alanyl-D-alanine. MurAc(oyl-L-Ala-D-gamma-Glu-L-Lys-D-Ala-D-Ala)-diphospho-undecaprenol + UDP-N-acetyl-alpha-D-glucosamine <=> Undecaprenyl-diphospho-N-acetylmuramoyl-(N-acetylglucosamine)-L-alanyl-gamma-D-glutamyl-L-lysyl-D-alanyl-D-alanine + UDP (R05662, EC 2.4.1.227). Catalysed by UDP-N-acetylglucosamine--N-acetylmuramyl-(pentapeptide) pyrophosphoryl-undecaprenol N-acetylglucosamine transferase: murG (K9M52_10735).
UDP-N-acetylmuramoyl-L-alanyl-D-glutamate => UDP-N-acetylmuramoyl-L-alanyl-gamma-D-glutamyl-meso-2,6-diaminopimelate. ATP + UDP-N-acetylmuramoyl-L-alanyl-D-glutamate + meso-2,6-Diaminoheptanedioate <=> ADP + Orthophosphate + UDP-N-acetylmuramoyl-L-alanyl-gamma-D-glutamyl-meso-2,6-diaminopimelate (R02788, EC 6.3.2.13). Catalysed by UDP-N-acetylmuramoyl-L-alanyl-D-glutamate--2,6-diaminopimelate ligase: K9M52_10755.
UDP-N-acetylmuramoyl-L-alanyl-gamma-D-glutamyl-meso-2,6-diaminopimelate + D-Alanyl-D-alanine => UDP-N-acetylmuramoyl-L-alanyl-D-glutamyl-6-carboxy-L-lysyl-D-alanyl-D-alanine. ATP + UDP-N-acetylmuramoyl-L-alanyl-gamma-D-glutamyl-meso-2,6-diaminopimelate + D-Alanyl-D-alanine <=> ADP + Orthophosphate + UDP-N-acetylmuramoyl-L-alanyl-D-glutamyl-6-carboxy-L-lysyl-D-alanyl-D-alanine (R04617, EC 6.3.2.10). Catalysed by Alr-MurF fusion protein: K9M52_11520; UDP-N-acetylmuramoyl-tripeptide--D-alanyl-D-alanine ligase: K9M52_04650.
UDP-N-acetylmuramoyl-L-alanyl-D-glutamyl-6-carboxy-L-lysyl-D-alanyl-D-alanine + di-trans,poly-cis-Undecaprenyl phosphate => Undecaprenyl-diphospho-N-acetylmuramoyl-L-alanyl-D-glutamyl-meso-2,6-diaminopimeloyl-D-alanyl-D-alanine. UDP-N-acetylmuramoyl-L-alanyl-D-glutamyl-6-carboxy-L-lysyl-D-alanyl-D-alanine + di-trans,poly-cis-Undecaprenyl phosphate <=> UMP + Undecaprenyl-diphospho-N-acetylmuramoyl-L-alanyl-D-glutamyl-meso-2,6-diaminopimeloyl-D-alanyl-D-alanine (R05630, EC 2.7.8.13). Catalysed by phospho-N-acetylmuramoyl-pentapeptide-transferase: mraY.
Undecaprenyl-diphospho-N-acetylmuramoyl-L-alanyl-D-glutamyl-meso-2,6-diaminopimeloyl-D-alanyl-D-alanine => Undecaprenyl-diphospho-N-acetylmuramoyl-(N-acetylglucosamine)-L-alanyl-D-glutamyl-meso-2,6-diaminopimeloyl-D-alanyl-D-alanine. Undecaprenyl-diphospho-N-acetylmuramoyl-L-alanyl-D-glutamyl-meso-2,6-diaminopimeloyl-D-alanyl-D-alanine + UDP-N-acetyl-alpha-D-glucosamine <=> Undecaprenyl-diphospho-N-acetylmuramoyl-(N-acetylglucosamine)-L-alanyl-D-glutamyl-meso-2,6-diaminopimeloyl-D-alanyl-D-alanine + UDP (R05032, EC 2.4.1.227). Catalysed by UDP-N-acetylglucosamine--N-acetylmuramyl-(pentapeptide) pyrophosphoryl-undecaprenol N-acetylglucosamine transferase: murG.
UDP-N-acetyl-3-(1-carboxyvinyl)-D-glucosamine => UDP-N-acetylmuramate. UDP-N-acetylmuramate + NADP+ <=> UDP-N-acetyl-3-(1-carboxyvinyl)-D-glucosamine + NADPH + H+ (R03192, EC 1.3.1.98). Catalysed by UDP-N-acetylmuramate dehydrogenase: murB.
D-Alanine <=> D-Alanyl-D-alanine. ATP + 2 D-Alanine <=> ADP + Orthophosphate + D-Alanyl-D-alanine (R01150, EC 6.3.2.4). Catalysed by D-alanine-D-alanine ligase: K9M52_04965.
trans,trans-Farnesyl diphosphate => di-trans,poly-cis-Undecaprenyl diphosphate. trans,trans-Farnesyl diphosphate + 8 Isopentenyl diphosphate <=> di-trans,poly-cis-Undecaprenyl diphosphate + 8 Diphosphate (R06447, EC 2.5.1.31). Catalysed by undecaprenyl diphosphate synthase: K9M52_11460.
di-trans,poly-cis-Undecaprenyl diphosphate => di-trans,poly-cis-Undecaprenyl phosphate. di-trans,poly-cis-Undecaprenyl diphosphate + H2O <=> di-trans,poly-cis-Undecaprenyl phosphate + Orthophosphate (R05627, EC 3.6.1.27). Catalysed by undecaprenyl-diphosphatase: K9M52_14845.

Other genes on the map:
mtgA (K9M52_05100): monofunctional biosynthetic peptidoglycan transglycosylase [K03814; EC 2.4.99.28]
K9M52_15095: penicillin-binding protein [K05366; EC 2.4.99.28, 3.4.16.4]
K9M52_10740: FtsW/RodA/SpoVE family cell cycle protein [K03588; EC 2.4.99.28]
rodA (K9M52_08430): rod shape-determining protein RodA [K05837; EC 2.4.99.28]
mrdA (K9M52_08435): penicillin-binding protein 2 [K05515; EC 3.4.16.4]
K9M52_10760: transpeptidase family protein [K03587; EC 3.4.16.4]
dacB (K9M52_13160): D-alanyl-D-alanine carboxypeptidase/D-alanyl-D-alanine-endopeptidase [K07259; EC 3.4.16.4, 3.4.21.-]
